Cellular respiration > oxidative phosphorylation > alternative NAD(P)H dehydrogenase activities > type-II NAD(P)H dehydrogenase activities
Utricularia gibba, MapMan bin assignment (PLAZA 5.0)

Identifier: 2.4.2.1
Parent bin: Cellular respiration > oxidative phosphorylation > alternative NAD(P)H dehydrogenase activities
Child terms with annotated genes: Cellular respiration > oxidative phosphorylation > alternative NAD(P)H dehydrogenase activities > type-II NAD(P)H dehydrogenase activities > NAD(P)H dehydrogenase (NDA) (2); Cellular respiration > oxidative phosphorylation > alternative NAD(P)H dehydrogenase activities > type-II NAD(P)H dehydrogenase activities > NAD(P)H dehydrogenase (NDB) (4); Cellular respiration > oxidative phosphorylation > alternative NAD(P)H dehydrogenase activities > type-II NAD(P)H dehydrogenase activities > NAD(P)H dehydrogenase (NDC) (1)

Cellular respiration > oxidative phosphorylation > alternative NAD(P)H dehydrogenase activities > type-II NAD(P)H dehydrogenase activities > NAD(P)H dehydrogenase (NDA) (2):
unitig_27.g25031, unitig_27.g25030

Cellular respiration > oxidative phosphorylation > alternative NAD(P)H dehydrogenase activities > type-II NAD(P)H dehydrogenase activities > NAD(P)H dehydrogenase (NDB) (4):
unitig_52.g17340, unitig_26.g9372, unitig_62.g23189, unitig_899.g15264

Cellular respiration > oxidative phosphorylation > alternative NAD(P)H dehydrogenase activities > type-II NAD(P)H dehydrogenase activities > NAD(P)H dehydrogenase (NDC) (1):
unitig_899.g14454
